Organism: Mycobacterium shottsii. Proteins placed by automatic annotation (unreviewed entries).

Sub-pathway: FMN from riboflavin (ATP route)
Step 1 of 1: riboflavin kinase (EC 2.7.1.26); FAD synthase (EC 2.7.7.2). Genes: ribF (MSHO_52740, A0A7I7LKV7)
  riboflavin + ATP = FMN + ADP + H(+) [RHEA:14357]
  FMN + ATP + H(+) = FAD + diphosphate [RHEA:17237]

Pathway: FMN biosynthesis (cofactor biosynthesis) in Mycobacterium shottsii.
